fatty acid elongation -- saturated

Organism: Listeria monocytogenes 10403S
Source: 10403s_RastCyc 1.0.2.1
This pathway was predicted computationally in this organism.

Identifier: FASYN-ELONG-PWY
Pathway class: Fatty Acid Biosynthesis
Evidence: computational

Reaction steps:
1. a 2,3,4-saturated fatty acyl-[acp] + a malonyl-[acp] => a 3-oxoacyl-[acp] + CO2 + a holo-[acyl-carrier protein] (EC 2.3.1.41; 3-OXOACYL-ACP-SYNTH-RXN)
   enzyme: 3-oxoacyl-[acyl-carrier-protein] synthase, KASII (EC 2.3.1.41), encoded by LMRG_01631
   enzyme: 3-oxoacyl-[acyl-carrier-protein] synthase, KASIII (EC 2.3.1.41), encoded by LMRG_01630
2. a 3-oxoacyl-[acp] + NADPH + H+ => a (3R)-3-hydroxyacyl-[acyl-carrier protein] + NADP+ (EC 1.1.1.100; 3-OXOACYL-ACP-REDUCT-RXN)
   enzyme: FIG003633: 3-oxoacyl-[acyl-carrier protein] reductase (EC 1.1.1.100), encoded by LMRG_00954
   enzyme: 3-oxoacyl-[acyl-carrier protein] reductase paralog (EC 1.1.1.100) in cluster with unspecified monosaccharide transporter, encoded by LMRG_00846
3. a (3R)-3-hydroxyacyl-[acyl-carrier protein] => a trans-2-enoyl-[acyl-carrier protein] + H2O (EC 4.2.1.59; 3-HYDROXYDECANOYL-ACP-DEHYDR-RXN)
   no enzyme is linked to this step in the database
4. a trans-2-enoyl-[acyl-carrier protein] + NADH + H+ => a 2,3,4-saturated fatty acyl-[acp] + NAD+ (EC 1.3.1.9; ENOYL-ACP-REDUCT-NADH-RXN)
   enzyme: FIG005810: Enoyl-[acyl-carrier-protein] reductase [FMN] (EC 1.3.1.9) homolog, encoded by LMRG_01662
   enzyme: FIG007641: Enoyl-[acyl-carrier-protein] reductase [FMN] (EC 1.3.1.9), encoded by LMRG_02783
   enzyme: FIG000524: Enoyl-[acyl-carrier-protein] reductase [NADH] (EC 1.3.1.9), encoded by LMRG_02069
5. NADPH + a trans-2-enoyl-[acyl-carrier protein] + H+ => a 2,3,4-saturated fatty acyl-[acp] + NADP+ (EC 1.3.1.10; ENOYL-ACP-REDUCT-NADPH-RXN)
   enzyme: FIG032108: Enoyl-[acyl-carrier-protein] reductase [NADPH] (EC 1.3.1.10), encoded by LMRG_02762
   follows step 3

Genes (8): LMRG_01631, LMRG_01630, LMRG_00954, LMRG_00846, LMRG_01662, LMRG_02783, LMRG_02069, LMRG_02762
